Biosynthesis of secondary metabolites in Komagataella pastoris (part 1 of 5)
Subsystem of ecModel_batch_curated (Yeast-Species-GEMs, ec_Komagataella_pastoris_GEM), a genome-scale metabolic model of Komagataella pastoris. It holds 841 reactions and 259 genes.

- (2S)-2-isopropyl-3-oxosuccinate + H+ → 4-methyl-2-oxopentanoate + carbon dioxide in the mitochondrion. 2-oxo-4-methyl-3-carboxypentanoate decarboxylation (EC 2.6.1.42), encoded by BAT1.
- 4-methyl-2-oxopentanoate + L-glutamate → 2-oxoglutarate + L-leucine in the mitochondrion. leucine transaminase (reversible) (EC 2.6.1.42), encoded by BAT1.
- 2-oxoglutarate + L-isoleucine → (S)-3-methyl-2-oxopentanoate + L-glutamate in the mitochondrion. isoleucine transaminase (EC 2.6.1.42), encoded by BAT1.
- (S)-3-methyl-2-oxopentanoate + L-glutamate → 2-oxoglutarate + L-isoleucine in the mitochondrion. isoleucine transaminase (reversible) (EC 2.6.1.42), encoded by BAT1.
- 2-oxoglutarate + L-leucine → 4-methyl-2-oxopentanoate + L-glutamate in the mitochondrion. leucine transaminase (EC 2.6.1.42), encoded by BAT1.
- 2-acetamido-5-oxopentanoate + L-glutamate → 2-oxoglutarate + N(2)-acetyl-L-ornithine in the mitochondrion. acteylornithine transaminase (EC 2.6.1.11), encoded by ARG8.
- 2-oxoglutarate + L-valine → 3-methyl-2-oxobutanoate + L-glutamate in the mitochondrion. valine transaminase, mitochondiral (EC 2.6.1.42), encoded by BAT1.
- 3-methyl-2-oxobutanoate + acetyl-CoA + H2O → 2-isopropylmalate + coenzyme A + H+ in the mitochondrion. 2-isopropylmalate synthase (EC 2.3.3.13), encoded by LEU4.
- 3-methyl-2-oxobutanoate + L-glutamate → 2-oxoglutarate + L-valine in the mitochondrion. valine transaminase, mitochondiral (reversible) (EC 2.6.1.42), encoded by BAT1.
- 2-oxoglutarate [mitochondrion] + erythro-4-hydroxy-L-glutamic acid [mitochondrion] + 8.6266e-07 prot_C4QWE4 [cytoplasm] → 4-hydroxy-2-oxoglutarate [mitochondrion] + L-glutamate [mitochondrion]. L-erythro-4-hydroxyglutamate:2-oxoglutarate aminotransferase (No1), encoded by AAT1.
- ATP + L-glutamate + tRNA(Glu) → AMP + diphosphate + Glu-tRNA(Glu) in the mitochondrion. glutamyl-tRNA synthetase (EC 6.1.1.17), encoded by MSE1.
- L-glutamate + N(2)-acetyl-L-ornithine → N-acetyl-L-glutamate + ornithine in the mitochondrion. ornithine transacetylase (EC 2.3.1.1, 2.3.1.35), encoded by ARG7.
- ATP + N-acetyl-L-glutamate → ADP + N-acetyl-L-gamma-glutamyl phosphate in the mitochondrion. acetylglutamate kinase (EC 1.2.1.38, 2.7.2.8), encoded by ARG5,6.
- H+ + N-acetyl-L-gamma-glutamyl phosphate + NADPH → 2-acetamido-5-oxopentanoate + NADP(+) + phosphate in the mitochondrion. N-acetyl-g-glutamyl-phosphate reductase (EC 1.2.1.38, 2.7.2.8), encoded by ARG5,6.
- acetaldehyde + H2O + NADP(+) → acetate + 2 H+ + NADPH in the mitochondrion. aldehyde dehydrogenase (acetylaldehyde, NADP) (EC 1.2.1.5), encoded by ALD5 or ALD4.
- acetate [mitochondrion] + ATP [mitochondrion] + coenzyme A [mitochondrion] + 2.9551e-08 prot_C4R4G6 [cytoplasm] → acetyl-CoA [mitochondrion] + AMP [mitochondrion] + diphosphate [mitochondrion]. acetyl-CoA synthetase (No1), encoded by ACS1.
- 2 acetyl-CoA → acetoacetyl-CoA + coenzyme A in the mitochondrion. acetyl-CoA C-acetyltransferase (EC 2.3.1.9), encoded by C4QY22_KOMPG.
- acetoacetyl-CoA + coenzyme A → 2 acetyl-CoA in the mitochondrion. acetyl-CoA C-acetyltransferase (reversible) (EC 2.3.1.9), encoded by C4QY22_KOMPG.
- acetyl-CoA + ATP + bicarbonate → ADP + H+ + malonyl-CoA + phosphate in the mitochondrion. acetyl-Coa carboxylase (EC 6.3.4.14, 6.4.1.2), encoded by HFA1.
- acetyl-CoA + H2O + oxaloacetate → citrate + coenzyme A + H+ in the mitochondrion. citrate synthase (EC 2.3.3.1), encoded by CIT1.
- citrate → cis-aconitate + H2O in the mitochondrion. citrate to cis-aconitate(3-) (EC 4.2.1.3), encoded by ACO1.
- cis-aconitate + H2O → isocitrate in the mitochondrion. cis-aconitate(3-) to isocitrate (EC 4.2.1.3), encoded by ACO1.
- isocitrate + NAD → 2-oxoglutarate + carbon dioxide + NADH in the mitochondrion. isocitrate dehydrogenase (NAD+) (EC 1.1.1.41), encoded by IDH1 and IDH2.
- 2-oxoglutarate [mitochondrion] + H+ [mitochondrion] + lipoamide [mitochondrion] + 4.2801e-07 prot_C4QV80 [cytoplasm] + 4.2801e-07 prot_C4QZL6 [cytoplasm] + 4.2801e-07 prot_C4R312 [cytoplasm] → carbon dioxide [mitochondrion] + S(8)-succinyldihydrolipoamide [mitochondrion]. oxoglutarate dehydrogenase (lipoamide) (No1), encoded by KGD2 and LPD1 and KGD1.
- coenzyme A [mitochondrion] + S(8)-succinyldihydrolipoamide [mitochondrion] + 3.0899e-07 prot_C4QV80 [cytoplasm] + 3.0899e-07 prot_C4QZL6 [cytoplasm] + 3.0899e-07 prot_C4R312 [cytoplasm] → dihydrolipoamide [mitochondrion] + succinyl-CoA [mitochondrion]. oxoglutarate dehydrogenase (dihydrolipoamide S-succinyltransferase) (No1), encoded by KGD2 and LPD1 and KGD1.
- dihydrolipoamide [mitochondrion] + NAD [mitochondrion] + 3.0899e-07 prot_C4QV80 [cytoplasm] + 3.0899e-07 prot_C4QZL6 [cytoplasm] + 3.0899e-07 prot_C4R312 [cytoplasm] → H+ [mitochondrion] + lipoamide [mitochondrion] + NADH [mitochondrion]. glycine-cleavage complex (lipoamide) (No1), encoded by KGD2 and LPD1 and KGD1.
- H+ [mitochondrion] + L-glycine [mitochondrion] + succinyl-CoA [mitochondrion] + 0.00042215 prot_C4R1J1 [cytoplasm] → 5-aminolevulinate [mitochondrion] + carbon dioxide [mitochondrion] + coenzyme A [mitochondrion]. 5-aminolevulinate synthase (No1), encoded by HEM1.
- ADP [mitochondrion] + phosphate [mitochondrion] + succinyl-CoA [mitochondrion] + 1.382e-06 prot_C4R1X8 [cytoplasm] + 1.382e-06 prot_C4R5P6 [cytoplasm] → ATP [mitochondrion] + coenzyme A [mitochondrion] + succinate [mitochondrion]. succinate-CoA ligase (ADP-forming) (No1), encoded by LSC2 and LSC1.
- succinate + ubiquinone-6 → pmet_r_1021 in the mitochondrion. succinate dehydrogenase (ubiquinone-6) (arm), encoded by (SDH4 and YJL045W and SDH3 and SDH2) or (SDH4 and SDH3 and SDH1 and SDH2) or (SHH4 and YJL045W and SDH3 and SDH2).
- pmet_r_1021 [mitochondrion] + 1.0684e-06 prot_C4QYL6 [cytoplasm] + 1.0684e-06 prot_C4R2A6 [cytoplasm] + 1.0684e-06 prot_C4R6J2 [cytoplasm] → fumarate [mitochondrion] + ubiquinol-6 [mitochondrion]. succinate dehydrogenase (ubiquinone-6) (No1), encoded by SDH4 and SDH3 and SDH2.
- fumarate + H2O → (S)-malate in the mitochondrion. fumarase (EC 4.2.1.2), encoded by FUM1.
- (S)-malate → fumarate + H2O in the mitochondrion. fumarase (reversible) (EC 4.2.1.2), encoded by FUM1.
- fumarate + ubiquinol-6 → pmet_r_1021_REV in the mitochondrion. succinate dehydrogenase (ubiquinone-6) (reversible) (arm), encoded by (SDH4 and YJL045W and SDH3 and SDH2) or (SDH4 and SDH3 and SDH1 and SDH2) or (SHH4 and YJL045W and SDH3 and SDH2).
- 3.4897e-06 prot_C4QYL6 [cytoplasm] + 3.4897e-06 prot_C4R2A6 [cytoplasm] + 3.4897e-06 prot_C4R6J2 [cytoplasm] + pmet_r_1021_REV [mitochondrion] → succinate [mitochondrion] + ubiquinone-6 [mitochondrion]. succinate dehydrogenase (ubiquinone-6) (reversible) (No1), encoded by SDH4 and SDH3 and SDH2.
- 3.4897e-06 prot_C4QYL6 [cytoplasm] + 3.4897e-06 prot_C4R2A6 [cytoplasm] + 3.4897e-06 prot_C4R6J2 [cytoplasm] + 3.4897e-06 prot_C4R8S1 [cytoplasm] + pmet_r_1021_REV [mitochondrion] → succinate [mitochondrion] + ubiquinone-6 [mitochondrion]. succinate dehydrogenase (ubiquinone-6) (reversible) (No2), encoded by SDH4 and SDH3 and SDH1 and SDH2.
- 3.4897e-06 prot_C4QYL6 [cytoplasm] + 3.4897e-06 prot_C4R6J2 [cytoplasm] + pmet_r_1021_REV [mitochondrion] → succinate [mitochondrion] + ubiquinone-6 [mitochondrion]. succinate dehydrogenase (ubiquinone-6) (reversible) (No3), encoded by SDH3 and SDH2.
- (S)-malate [mitochondrion] + NAD [mitochondrion] + 2.4345e-07 prot_C4R024 [cytoplasm] → H+ [mitochondrion] + NADH [mitochondrion] + oxaloacetate [mitochondrion]. malate dehydrogenase (No1), encoded by MDH1.
- L-glutamate [mitochondrion] + oxaloacetate [mitochondrion] + 4.1459e-07 prot_C4QWE4 [cytoplasm] → 2-oxoglutarate [mitochondrion] + L-aspartate [mitochondrion]. aspartate transaminase (No1), encoded by AAT1.
- H+ [mitochondrion] + NADH [mitochondrion] + oxaloacetate [mitochondrion] + 2.2844e-09 prot_C4R024 [cytoplasm] → (S)-malate [mitochondrion] + NAD [mitochondrion]. malate dehydrogenase (reversible) (No1), encoded by MDH1.
- pmet_r_1021 [mitochondrion] + 1.0684e-06 prot_C4QYL6 [cytoplasm] + 1.0684e-06 prot_C4R2A6 [cytoplasm] + 1.0684e-06 prot_C4R6J2 [cytoplasm] + 1.0684e-06 prot_C4R8S1 [cytoplasm] → fumarate [mitochondrion] + ubiquinol-6 [mitochondrion]. succinate dehydrogenase (ubiquinone-6) (No2), encoded by SDH4 and SDH3 and SDH1 and SDH2.
- pmet_r_1021 [mitochondrion] + 1.0684e-06 prot_C4QYL6 [cytoplasm] + 1.0684e-06 prot_C4R6J2 [cytoplasm] → fumarate [mitochondrion] + ubiquinol-6 [mitochondrion]. succinate dehydrogenase (ubiquinone-6) (No3), encoded by SDH3 and SDH2.
- isocitrate → cis-aconitate + H2O in the mitochondrion. cis-aconitate(3-) to isocitrate (reversible) (EC 4.2.1.3), encoded by ACO1.
- cis-aconitate + H2O → citrate in the mitochondrion. citrate to cis-aconitate(3-) (reversible) (EC 4.2.1.3), encoded by ACO1.
- isocitrate [mitochondrion] + NADP(+) [mitochondrion] + 1.0893e-06 prot_C4QWH9 [cytoplasm] → 2-oxoglutarate [mitochondrion] + carbon dioxide [mitochondrion] + NADPH [mitochondrion]. isocitrate dehydrogenase (No1), encoded by IDP1.
- acetoacetyl-CoA [mitochondrion] + acetyl-CoA [mitochondrion] + H2O [mitochondrion] + 8.33334e-06 prot_C4QZX5 [cytoplasm] → 3-hydroxy-3-methylglutaryl-CoA [mitochondrion] + coenzyme A [mitochondrion] + H+ [mitochondrion]. hydroxymethylglutaryl CoA synthase (No1), encoded by ERG13.
- acetyl-CoA + L-glutamate → pmet_r_0761 in the mitochondrion. N-acteylglutamate synthase (arm), encoded by ARG2 or ARG7.
- pmet_r_0761 [mitochondrion] + 0.0012626 prot_C4QXS7 [cytoplasm] → coenzyme A [mitochondrion] + H+ [mitochondrion] + N-acetyl-L-glutamate [mitochondrion]. N-acteylglutamate synthase (No1), encoded by ARG2.
- coenzyme A + H+ + N-acetyl-L-glutamate → pmet_r_0761_REV in the mitochondrion. N-acteylglutamate synthase (reversible) (arm), encoded by ARG2 or ARG7.
- 0.00035613 prot_C4QXS7 [cytoplasm] + pmet_r_0761_REV [mitochondrion] → acetyl-CoA [mitochondrion] + L-glutamate [mitochondrion]. N-acteylglutamate synthase (reversible) (No1), encoded by ARG2.
- 0.00035613 prot_C4R3R9 [cytoplasm] + pmet_r_0761_REV [mitochondrion] → acetyl-CoA [mitochondrion] + L-glutamate [mitochondrion]. N-acteylglutamate synthase (reversible) (No2), encoded by ARG7.
- pmet_r_0761 [mitochondrion] + 0.0012626 prot_C4R3R9 [cytoplasm] → coenzyme A [mitochondrion] + H+ [mitochondrion] + N-acetyl-L-glutamate [mitochondrion]. N-acteylglutamate synthase (No2), encoded by ARG7.
- H2O + indol-3-ylacetaldehyde + NADP(+) → 2 H+ + indole-3-acetate + NADPH in the mitochondrion. aldehyde dehydrogenase (indole-3-acetaldehyde, NADP) (EC 1.2.1.5), encoded by ALD5 or ALD4.
- 3-methyl-2-oxobutanoate [mitochondrion] + 5,10-methylenetetrahydrofolate [mitochondrion] + H2O [mitochondrion] + 0.00035476 prot_C4R687 [cytoplasm] → 2-dehydropantoate [mitochondrion] + THF [mitochondrion]. 3-methyl-2-oxobutanoate hydroxymethyltransferase (No1), encoded by ECM31.
- L-serine [mitochondrion] + THF [mitochondrion] + 4.3403e-07 prot_C4R7T9 [cytoplasm] → 5,10-methylenetetrahydrofolate [mitochondrion] + H2O [mitochondrion] + L-glycine [mitochondrion]. glycine hydroxymethyltransferase (No1), encoded by SHM1.
- 5,10-methylenetetrahydrofolate [mitochondrion] + H2O [mitochondrion] + L-glycine [mitochondrion] + 4.3403e-07 prot_C4R7T9 [cytoplasm] → L-serine [mitochondrion] + THF [mitochondrion]. glycine hydroxymethyltransferase (reversible) (No1), encoded by SHM1.
- 4-(phosphonooxy)-L-threonine + H2O → 4-hydroxy-L-threonine + phosphate in the cytoplasm. 4-hydroxy-L-threonine synthase (EC 4.2.3.1), encoded by THR4.
- 3-oxooctadecanoyl-CoA + coenzyme A → acetyl-CoA + palmitoyl-CoA in the peroxisome. acetyl-CoA C-acyltransferase (palmitoyl-CoA) (EC 2.3.1.16), encoded by POT1.
- acetyl-CoA + H2O + oxaloacetate → citrate + coenzyme A + H+ in the peroxisome. citrate synthase, peroxisomal (EC 2.3.3.16), encoded by CIT2.
- acetyl-CoA [peroxisome] + glyoxylate [peroxisome] + H2O [peroxisome] + 1.7253e-06 prot_C4R741 [cytoplasm] → (S)-malate [peroxisome] + coenzyme A [peroxisome] + H+ [peroxisome]. malate synthase (No1), encoded by MLS1.
- oxygen + palmitoyl-CoA → hexadec-2-enoyl-CoA + hydrogen peroxide in the peroxisome. acyl-CoA oxidase (hexadecanoyl-CoA) (EC 1.3.3.6), encoded by POX1.
- H2O + palmitoyl-CoA → coenzyme A + H+ + palmitate in the peroxisome. peroxisomal acyl-CoA thioesterase (EC 3.1.2.2), encoded by TES1.
- 3-oxohexacosanoyl-CoA + coenzyme A → acetyl-CoA + tetracosanoyl-CoA in the peroxisome. acetyl-CoA C-acyltransferase (tetracosanoyl-CoA) (EC 2.3.1.16), encoded by POT1.
- oxygen + tetracosanoyl-CoA → hydrogen peroxide + trans-tetracos-2-enoyl-CoA in the peroxisome. acyl-CoA oxidase (tetracosanoyl-CoA) (EC 1.3.3.6), encoded by POX1.
- 3-oxopalmitoyl-CoA + coenzyme A → acetyl-CoA + myristoyl-CoA in the peroxisome. acetyl-CoA C-acyltransferase (myristoyl-CoA) (EC 2.3.1.16), encoded by POT1.
- myristoyl-CoA + oxygen → hydrogen peroxide + trans-tetradec-2-enoyl-CoA in the peroxisome. acyl-CoA oxidase (tetradecanoyl-CoA) (EC 1.3.3.6), encoded by POX1.
- H2O + myristoyl-CoA → coenzyme A + H+ + myristate in the peroxisome. peroxisomal acyl-CoA thioesterase (EC 3.1.2.2), encoded by TES1.
- 3-oxotetradecanoyl-CoA + coenzyme A → acetyl-CoA + lauroyl-CoA in the peroxisome. acetyl-CoA C-acyltransferase (lauroyl-CoA) (EC 2.3.1.16), encoded by POT1.
- lauroyl-CoA + oxygen → hydrogen peroxide + trans-dodec-2-enoyl-CoA in the peroxisome. acyl-CoA oxidase (dodecanoyl-CoA) (EC 1.3.3.6), encoded by POX1.
- H2O + lauroyl-CoA → coenzyme A + H+ + laurate in the peroxisome. peroxisomal acyl-CoA thioesterase (EC 3.1.2.2), encoded by TES1.
- 3-oxodecanoyl-CoA + coenzyme A → acetyl-CoA + octanoyl-CoA in the peroxisome. acetyl-CoA C-acyltransferase (octanoyl-CoA) (EC 2.3.1.16), encoded by POT1.
- H2O + octanoyl-CoA → coenzyme A + H+ + octanoate in the peroxisome. peroxisomal acyl-CoA thioesterase (EC 3.1.2.2), encoded by TES1.
- octanoyl-CoA + oxygen → hydrogen peroxide + trans-oct-2-enoyl-CoA in the peroxisome. acyl-CoA oxidase (octanoyl-CoA) (EC 1.3.3.6), encoded by POX1.
- 3-oxolauroyl-CoA + coenzyme A → acetyl-CoA + decanoyl-CoA in the peroxisome. acetyl-CoA C-acyltransferase (decanoyl-CoA) (EC 2.3.1.16), encoded by POT1.
- decanoyl-CoA + oxygen → hydrogen peroxide + trans-dec-2-enoyl-CoA in the peroxisome. acyl-CoA oxidase (decanoyl-CoA) (EC 1.3.3.6), encoded by POX1.
- decanoyl-CoA + H2O → coenzyme A + decanoate + H+ in the peroxisome. peroxisomal acyl-CoA thioesterase (EC 3.1.2.2), encoded by TES1.
- acetate + ATP + coenzyme A → acetyl-CoA + AMP + diphosphate in the nucleus. acetyl-CoA synthetase nuclear (EC 6.2.1.1), encoded by ACS2.
- hexacosanoyl-CoA + oxygen → hydrogen peroxide + trans-hexacos-2-enoyl-CoA in the peroxisome. acyl-CoA oxidase (hexacosanoyl-CoA) (EC 1.3.3.6), encoded by POX1.
- AMP + H+ + H2O → ammonium + IMP in the cytoplasm. adenosine monophosphate deaminase (EC 3.5.4.6), encoded by AMD1.
- H2O + IMP + NAD → H+ + NADH + xanthosine-5-phosphate in the cytoplasm. IMP dehydrogenase (EC 1.1.1.205), encoded by IMD2 or IMD3 or IMD4.
- H2O + IMP → phosphoribosyl-formamido-carboxamide in the cytoplasm. inosine monophosphate cyclohydrolase (reversible) (EC 2.1.2.3, 3.5.4.10), encoded by ADE16 or ADE17.
- phosphoribosyl-formamido-carboxamide → H2O + IMP in the cytoplasm. inosine monophosphate cyclohydrolase (EC 2.1.2.3, 3.5.4.10), encoded by ADE16 or ADE17.
- phosphoribosyl-formamido-carboxamide + THF → 10-formyl-THF + AICAR in the cytoplasm. phosphoribosylaminoimidazolecarboxamide formyltransferase (reversible) (EC 2.1.2.3, 3.5.4.10), encoded by ADE16 or ADE17.
- 10-formyl-THF + 5-phospho-ribosyl-glycineamide → 5'-phosphoribosyl-N-formylglycineamide + H+ + THF in the cytoplasm. glycinamide ribotide transformylase (EC 2.1.2.2), encoded by ADE8.
- 5'-phosphoribosyl-N-formylglycineamide + ATP + H2O + L-glutamine → 5'-phosphoribosyl-N-formylglycineamidine + ADP + H+ + L-glutamate + phosphate in the cytoplasm. 5'-phosphoribosylformyl glycinamidine synthetase (EC 6.3.5.3), encoded by ADE6.
- 5'-phosphoribosyl-N-formylglycineamidine + ATP → 5'-phosphoribosyl-5-aminoimidazole + ADP + 2 H+ + phosphate in the cytoplasm. phopshoribosylaminoimidazole synthetase (EC 6.3.3.1, 6.3.4.13), encoded by ADE5,7.
- 5'-phosphoribosyl-5-aminoimidazole + ATP + carbon dioxide + H2O + 3.6075e-06 prot_C4R3I1 → ADP + H+ + phosphate + phosphoribosyl-carboxy-aminoimidazole in the cytoplasm. phosphoribosylaminoimidazole-carboxylase (No1), encoded by ADE2.
- ATP + L-aspartate + phosphoribosyl-carboxy-aminoimidazole → 5'-phosphoribosyl-4-(N-succinocarboxamide)-5-aminoimidazole + ADP + H+ + phosphate in the cytoplasm. phosphoribosyl amino imidazolesuccinocarbozamide synthetase (EC 6.3.2.6), encoded by ADE1.
- 5'-phosphoribosyl-4-(N-succinocarboxamide)-5-aminoimidazole + 3.7037e-05 prot_C4R253 → AICAR + fumarate in the cytoplasm. adenylosuccinate lyase (AICAR) (No1), encoded by ADE13.
- 10-formyl-THF + AICAR → phosphoribosyl-formamido-carboxamide + THF in the cytoplasm. phosphoribosylaminoimidazolecarboxamide formyltransferase (EC 2.1.2.3, 3.5.4.10), encoded by ADE16 or ADE17.
- L-serine + THF → 5,10-methylenetetrahydrofolate + H2O + L-glycine in the cytoplasm. glycine hydroxymethyltransferase (EC 2.1.2.1), encoded by SHM2.
- 5,10-methylenetetrahydrofolate + H2O + L-glycine → L-serine + THF in the cytoplasm. glycine hydroxymethyltransferase (reversible) (EC 2.1.2.1), encoded by SHM2.
- 1-C-(indol-3-yl)glycerol 3-phosphate + L-serine + 5.7618e-06 prot_C4R1F2 → glyceraldehyde 3-phosphate + H2O + L-tryptophan in the cytoplasm. tryptophan synthase (indoleglycerol phosphate) (No1), encoded by TRP5.
- glyceraldehyde 3-phosphate + NAD + phosphate + 6.2846e-07 prot_C4R0P1 → 1,3-bisphospho-D-glycerate + H+ + NADH in the cytoplasm. glyceraldehyde-3-phosphate dehydrogenase (No1), no gene assigned.
- 1,3-bisphospho-D-glycerate + 8.6806e-08 prot_C4R5P4 → 2,3-bisphospho-D-glyceric acid + H+ in the cytoplasm. diphosphoglyceromutase (No1), encoded by GPM1.
- 2,3-bisphospho-D-glyceric acid + H+ + 8.6806e-08 prot_C4R5P4 → 1,3-bisphospho-D-glycerate in the cytoplasm. diphosphoglyceromutase (reversible) (No1), encoded by GPM1.
- 1,3-bisphospho-D-glycerate + ADP + 1.055e-07 prot_C4QY07 → 3-phosphonato-D-glycerate(3-) + ATP in the cytoplasm. phosphoglycerate kinase (No1), encoded by PGK1.
- 3-phosphonato-D-glycerate(3-) → pmet_r_0893 in the cytoplasm. phosphoglycerate mutase (arm), encoded by YOR283W or GPM1.
- pmet_r_0893 + 8.6806e-08 prot_C4QX32 → 2-phospho-D-glyceric acid in the cytoplasm. phosphoglycerate mutase (No1), encoded by YOR283W.
- 2-phospho-D-glyceric acid → H2O + phosphoenolpyruvate in the cytoplasm. enolase (EC 4.2.1.11), encoded by ERR2 or ENO1 or ENO2 or ERR3 or ERR1.
- H2O + phosphoenolpyruvate → 2-phospho-D-glyceric acid in the cytoplasm. enolase (reversible) (EC 4.2.1.11), encoded by ERR2 or ENO1 or ENO2 or ERR3 or ERR1.
- 2-phospho-D-glyceric acid → pmet_r_0893_REV in the cytoplasm. phosphoglycerate mutase (reversible) (arm), encoded by YOR283W or GPM1.
- 8.6806e-08 prot_C4QX32 + pmet_r_0893_REV → 3-phosphonato-D-glycerate(3-) in the cytoplasm. phosphoglycerate mutase (reversible) (No1), encoded by YOR283W.
- 3-phosphonato-D-glycerate(3-) + ATP + 3.0325e-07 prot_C4QY07 → 1,3-bisphospho-D-glycerate + ADP in the cytoplasm. phosphoglycerate kinase (reversible) (No1), encoded by PGK1.
- 1,3-bisphospho-D-glycerate + H+ + NADH + 3.7742e-06 prot_C4R0P1 → glyceraldehyde 3-phosphate + NAD + phosphate in the cytoplasm. glyceraldehyde-3-phosphate dehydrogenase (reversible) (No1), no gene assigned.
- glyceraldehyde 3-phosphate + sedoheptulose 7-phosphate + 2.1368e-05 prot_C4R245 → D-erythrose 4-phosphate + D-fructose 6-phosphate in the cytoplasm. transaldolase (No1), encoded by TAL1.
- D-erythrose 4-phosphate + H2O + phosphoenolpyruvate → pmet_r_0042 in the cytoplasm. 3-deoxy-D-arabino-heptulosonate 7-phosphate synthetase (arm), encoded by ARO4 or ARO3.
- 2.2769e-06 prot_C4QXT0 + pmet_r_0042 → 7-phospho-2-dehydro-3-deoxy-D-arabino-heptonic acid + phosphate in the cytoplasm. 3-deoxy-D-arabino-heptulosonate 7-phosphate synthetase (No1), encoded by ARO4.
- 7-phospho-2-dehydro-3-deoxy-D-arabino-heptonic acid + 1.1111e-08 prot_C4R4R8 → 3-dehydroquinate + phosphate in the cytoplasm. 3-dehydroquinate synthase (No1), encoded by ARO1.
- 3-dehydroquinate + 8.9606e-07 prot_C4R4R8 → 3-dehydroshikimate + H2O in the cytoplasm. 3-dehydroquinate dehydratase (No1), encoded by ARO1.
- 3-dehydroshikimate + H+ + NADPH + 8.4431e-07 prot_C4R4R8 → NADP(+) + shikimate in the cytoplasm. shikimate dehydrogenase (No1), encoded by ARO1.
- acetaldehyde + H2O + NADP(+) → acetate + 2 H+ + NADPH in the cytoplasm. aldehyde dehydrogenase (acetaldehyde, NADP) (EC 1.2.1.4), encoded by ALD6.
- acetate + ATP + coenzyme A + 2.9551e-08 prot_C4R4G6 → acetyl-CoA + AMP + diphosphate in the cytoplasm. acetyl-CoA synthetase (No1), encoded by ACS1.
- 3-methyl-2-oxobutanoate + acetyl-CoA + H2O → 2-isopropylmalate + coenzyme A + H+ in the cytoplasm. 2-isopropylmalate synthase (EC 2.3.3.13), encoded by LEU4 or LEU9.
- 2-isopropylmalate + 3.4875e-09 prot_C4R0G5 → 2-isopropylmaleic acid + H2O in the cytoplasm. 2-isopropylmalate hydratase (reversible) (No1), encoded by LEU1.
- 2-isopropylmaleic acid + H2O + 3.4875e-09 prot_C4R0G5 → 2-isopropylmalate in the cytoplasm. 2-isopropylmalate hydratase (No1), encoded by LEU1.
- 2-isopropylmaleic acid + H2O + 3.4875e-09 prot_C4R0G5 → (2R,3S)-3-isopropylmalate in the cytoplasm. 3-isopropylmalate dehydratase (reversible) (No1), encoded by LEU1.
- (2R,3S)-3-isopropylmalate + 3.4875e-09 prot_C4R0G5 → 2-isopropylmaleic acid + H2O in the cytoplasm. 3-isopropylmalate dehydratase (No1), encoded by LEU1.
- (2R,3S)-3-isopropylmalate + NAD + 6.9444e-06 prot_C4R3D0 → (2S)-2-isopropyl-3-oxosuccinate + H+ + NADH in the cytoplasm. 3-isopropylmalate dehydrogenase (No1), encoded by LEU2.
- (2S)-2-isopropyl-3-oxosuccinate + H+ → 4-methyl-2-oxopentanoate + carbon dioxide in the cytoplasm. 2-oxo-4-methyl-3-carboxypentanoate decarboxylation (EC 2.6.1.42), encoded by BAT2.
- 4-methyl-2-oxopentanoate + H+ → 3-methylbutanal + carbon dioxide in the cytoplasm. 4-methyl-2-oxopentanoate decarboxylase (EC 4.1.1.-), encoded by THI3.
- 3-methylbutanal + H+ + NADPH → isoamylol + NADP(+) in the cytoplasm. aldehyde dehydrogenase (isoamyl alcohol, NADP) (EC 1.1.1.2), encoded by ADH7 or ADH6.
- H2O + indol-3-ylacetaldehyde + NADP(+) → 2 H+ + indole-3-acetate + NADPH in the cytoplasm. aldehyde dehydrogenase (indole-3-acetaldehyde, NADP) (EC 1.2.1.4), encoded by ALD6.
- D-glucose 6-phosphate + NADP(+) → 6-O-phosphono-D-glucono-1,5-lactone + H+ + NADPH in the cytoplasm. glucose 6-phosphate dehydrogenase (EC 1.1.1.49), encoded by ZWF1.
- 6-O-phosphono-D-glucono-1,5-lactone + H2O → 6-phospho-D-gluconate + H+ in the cytoplasm. 6-phosphogluconolactonase (EC 3.1.1.31), encoded by SOL4 or SOL3.
- 6-phospho-D-gluconate + NADP(+) + 3.8052e-06 prot_C4R430 → carbon dioxide + D-ribulose 5-phosphate + NADPH in the cytoplasm. phosphogluconate dehydrogenase (No1), encoded by GND2.
- D-ribulose 5-phosphate → ribose-5-phosphate in the cytoplasm. ribose-5-phosphate isomerase (EC 5.3.1.6), encoded by RKI1.
- ATP + ribose-5-phosphate → AMP + H+ + PRPP in the cytoplasm. phosphoribosylpyrophosphate synthetase (EC 2.7.6.1), encoded by (PRS1 and PRS2) or (PRS1 and PRS3) or (PRS1 and PRS4) or (PRS2 and PRS5) or (PRS4 and PRS5).
- anthranilate + PRPP → diphosphate + N-(5-phospho-beta-D-ribosyl)anthranilate in the cytoplasm. anthranilate phosphoribosyltransferase (EC 2.4.2.18), encoded by TRP4.
- N-(5-phospho-beta-D-ribosyl)anthranilate → 1-(2-carboxyphenylamino)-1-deoxy-D-ribulose 5-phosphate in the cytoplasm. phosphoribosylanthranilate isomerase (EC 5.3.1.24), encoded by TRP1.
- 1-(2-carboxyphenylamino)-1-deoxy-D-ribulose 5-phosphate + H+ → 1-C-(indol-3-yl)glycerol 3-phosphate + carbon dioxide + H2O in the cytoplasm. indole-3-glycerol-phosphate synthase (EC 4.1.1.48, 4.1.3.27), encoded by TRP3.
- ATP + PRPP → 5-phosphoribosyl-ATP + diphosphate in the cytoplasm. ATP phosphoribosyltransferase (EC 2.4.2.17), encoded by HIS1.
- 5-phosphoribosyl-ATP + H2O + 7.9365e-06 prot_C4QXL7 → 1-(5-phosphoribosyl)-5'-AMP + diphosphate + H+ in the cytoplasm. phosphoribosyl-ATP pyrophosphatase (No1), encoded by HIS4.
- 1-(5-phosphoribosyl)-5'-AMP + H2O + 7.9365e-06 prot_C4QXL7 → 1-(5-phospho-D-ribosyl)-5-[(5-phospho-D-ribosylamino)methylideneamino]imidazole-4-carboxamide in the cytoplasm. phosphoribosyl-AMP cyclohydrolase (No1), encoded by HIS4.
- 1-(5-phospho-D-ribosyl)-5-[(5-phospho-D-ribosylamino)methylideneamino]imidazole-4-carboxamide + 8.6806e-06 prot_C4R7L1 → 5-[(5-phospho-1-deoxy-D-ribulos-1-ylamino)methylideneamino]-1-(5-phospho-D-ribosyl)imidazole-4-carboxamide in the cytoplasm. 1-(5-phosphoribosyl)-5-[(5-phosphoribosylamino)methylideneamino)imidazole-4-carboxamide isomerase (No1), encoded by HIS6.
- 5-[(5-phospho-1-deoxy-D-ribulos-1-ylamino)methylideneamino]-1-(5-phospho-D-ribosyl)imidazole-4-carboxamide + L-glutamine + 4.4452e-08 prot_C4R8P0 → AICAR + D-erythro-1-(imidazol-4-yl)glycerol 3-phosphate + H+ + L-glutamate in the cytoplasm. Imidazole-glycerol-3-phosphate synthase (No1), encoded by HIS7.
- D-erythro-1-(imidazol-4-yl)glycerol 3-phosphate + 2.7778e-07 prot_C4R5K6 → 3-(imidazol-4-yl)-2-oxopropyl dihydrogen phosphate + H2O in the cytoplasm. imidazoleglycerol-phosphate dehydratase (No1), encoded by HIS3.
- 3-(imidazol-4-yl)-2-oxopropyl dihydrogen phosphate + L-glutamate → 2-oxoglutarate + L-histidinol phosphate in the cytoplasm. histidinol-phosphate transaminase (EC 2.6.1.9), encoded by HIS5.
- 2-oxoglutarate + H+ + L-glutamine + NADH → 2 L-glutamate + NAD in the cytoplasm. glutamate synthase (NADH2) (EC 1.4.1.14), encoded by GLT1.
- 2-oxoadipic acid + L-glutamate → 2-oxoglutarate + L-2-aminoadipate in the cytoplasm. 2-aminoadipate transaminase (EC 2.6.1.39, 2.6.1.57, 2.6.1.7), encoded by YER152C or ARO8 or BNA3.
- 2-oxoglutarate + L-isoleucine → (S)-3-methyl-2-oxopentanoate + L-glutamate in the cytoplasm. isoleucine transaminase (EC 2.6.1.42), encoded by BAT2.
- (S)-3-methyl-2-oxopentanoate + H+ → 2-methylbutanal + carbon dioxide in the cytoplasm. 3-methyl-2-oxopentanoate decarboxylase (EC 4.1.1.-, 4.1.1.1, 4.1.1.43, 4.1.1.74), encoded by THI3 or PDC6 or PDC1 or PDC5.
- 2-methylbutanal + H+ + NADPH → 2-methylbutanol + NADP(+) in the cytoplasm. aldehyde dehydrogenase (2-methylbutanol, NADP) (EC 1.1.1.-, 1.1.1.2), encoded by ADH7 or YPR1 or ADH6.
- isocitrate + NADP(+) → 2-oxoglutarate + carbon dioxide + NADPH in the cytoplasm. isocitrate dehydrogenase (NADP) (EC 1.1.1.42), encoded by IDP2.
- 2-oxoglutarate + erythro-4-hydroxy-L-glutamic acid → 4-hydroxy-2-oxoglutarate + L-glutamate in the cytoplasm. L-erythro-4-hydroxyglutamate:2-oxoglutarate aminotransferase (EC 2.6.1.1), encoded by AAT2.
- ATP + L-glutamate + tRNA(Glu) → AMP + diphosphate + Glu-tRNA(Glu) in the cytoplasm. glutamyl-tRNA synthetase (EC 6.1.1.17), encoded by GUS1.
- H+ + L-allysine + L-glutamate + NADPH → H2O + L-saccharopine + NADP(+) in the cytoplasm. saccharopine dehydrogenase (NADP, L-glutamate forming) (EC 1.5.1.10), encoded by LYS9.
- H2O + L-saccharopine + NAD + 1.4775e-05 prot_C4QX51 → 2-oxoglutarate + H+ + L-lysine + NADH in the cytoplasm. saccharopine dehydrogenase (NAD, L-lysine forming) (No1), encoded by LYS1.
- 2-oxoglutarate + L-leucine → 4-methyl-2-oxopentanoate + L-glutamate in the cytoplasm. leucine transaminase (EC 2.6.1.42), encoded by BAT2.
- 4-methyl-2-oxopentanoate + L-glutamate → 2-oxoglutarate + L-leucine in the cytoplasm. leucine transaminase (reversible) (EC 2.6.1.42), encoded by BAT2.
- 2-oxoglutarate + L-phenylalanine → keto-phenylpyruvate + L-glutamate in the cytoplasm. phenylalanine transaminase (EC 2.6.1.39, 2.6.1.57), encoded by ARO8.
- keto-phenylpyruvate + L-tryptophan → indole-3-pyruvate + L-phenylalanine in the cytoplasm. tryptophan transaminase (EC 2.6.1.57, 2.6.1.7), encoded by ARO9.
- H+ + indole-3-pyruvate → carbon dioxide + indol-3-ylacetaldehyde in the cytoplasm. indole-3-pyruvate decarboxylase (EC 4.1.1.-, 4.1.1.1, 4.1.1.43, 4.1.1.74), encoded by PDC6 or PDC1 or PDC5.
- H+ + indol-3-ylacetaldehyde + NADH + 8.0515e-06 prot_C4R6A5 → NAD + tryptophol in the cytoplasm. aldehyde dehydrogenase (tryptophol, NAD) (No1), encoded by SFA1.
- L-phenylalanine + pyruvate → keto-phenylpyruvate + L-alanine in the cytoplasm. phenylalanine transaminase (EC 2.6.1.57, 2.6.1.7), encoded by ARO9.
- keto-phenylpyruvate + L-glutamate → 2-oxoglutarate + L-phenylalanine in the cytoplasm. phenylalanine transaminase (reversible) (EC 2.6.1.39, 2.6.1.57), encoded by ARO8.
- 2-oxoglutarate + L-tryptophan → indole-3-pyruvate + L-glutamate in the cytoplasm. tryptophan transaminase (EC 2.6.1.39, 2.6.1.57), encoded by ARO8.
- 3-(4-hydroxyphenyl)pyruvate + L-glutamate → 2-oxoglutarate + L-tyrosine in the cytoplasm. tyrosine transaminase (EC 2.6.1.39, 2.6.1.57), encoded by ARO8.
- 2-oxoglutarate + L-valine → 3-methyl-2-oxobutanoate + L-glutamate in the cytoplasm. valine transaminase (EC 2.6.1.42), encoded by BAT2.
- 3-methyl-2-oxobutanoate + H+ → carbon dioxide + isobutyraldehyde in the cytoplasm. 3-methyl-2-oxobutanoate decarboxylase (EC 4.1.1.-, 4.1.1.1, 4.1.1.43, 4.1.1.74), encoded by PDC6 or PDC1 or PDC5.
- H+ + isobutyraldehyde + NADPH → isobutanol + NADP(+) in the cytoplasm. aldehyde dehydrogenase (isobutyl alcohol, NADP) (EC 1.1.1.2), encoded by ADH7 or ADH6.
- NADP(+) + prephenate + 1.0562e-05 prot_C4R265 → 3-(4-hydroxyphenyl)pyruvate + carbon dioxide + NADPH in the cytoplasm. prephenate dehydrogenase (NADP) (No1), encoded by TYR1.
- 3-(4-hydroxyphenyl)pyruvate + L-alanine → L-tyrosine + pyruvate in the cytoplasm. tyrosine transaminase (EC 2.6.1.57, 2.6.1.7), encoded by ARO9.
- 2-oxoglutarate + L-tyrosine → 3-(4-hydroxyphenyl)pyruvate + L-glutamate in the cytoplasm. tyrosine transaminase (reversible) (EC 2.6.1.39, 2.6.1.57), encoded by ARO8.
- (S)-3-methyl-2-oxopentanoate + L-glutamate → 2-oxoglutarate + L-isoleucine in the cytoplasm. isoleucine transaminase (reversible) (EC 2.6.1.42), encoded by BAT2.
- 2-oxoglutarate + L-2-aminoadipate → 2-oxoadipic acid + L-glutamate in the cytoplasm. 2-aminoadipate transaminase (reversible) (EC 2.6.1.39, 2.6.1.57, 2.6.1.7), encoded by YER152C or ARO8 or BNA3.
- 3-methyl-2-oxobutanoate + L-glutamate → 2-oxoglutarate + L-valine in the cytoplasm. valine transaminase (reversible) (EC 2.6.1.42), encoded by BAT2.
- 2-oxoglutarate + carbon dioxide + NADPH → isocitrate + NADP(+) in the cytoplasm. isocitrate dehydrogenase (NADP) (reversible) (EC 1.1.1.42), encoded by IDP2.
- isocitrate → glyoxylate + succinate in the cytoplasm. isocitrate lyase (EC 4.1.3.1, 4.1.3.30), encoded by ICL1.
- glyoxylate + L-alanine → L-glycine + pyruvate in the cytoplasm. alanine glyoxylate aminotransferase (EC 2.6.1.44), encoded by AGX1.
- 5-phosphoribosylamine + ATP + L-glycine → 5-phospho-ribosyl-glycineamide + ADP + H+ + phosphate in the cytoplasm. phosphoribosylglycinamidine synthetase (EC 6.3.3.1, 6.3.4.13), encoded by ADE5,7.
- H+ + pyruvate → acetaldehyde + carbon dioxide in the cytoplasm. pyruvate decarboxylase (EC 4.1.1.-, 4.1.1.1, 4.1.1.43, 4.1.1.74), encoded by PDC6 or PDC1 or PDC5.
- 2 acetaldehyde → (R)-acetoin in the cytoplasm. acetaldehyde condensation (EC 4.1.1.-, 4.1.1.1, 4.1.1.43, 4.1.1.74), encoded by PDC6 or PDC1 or PDC5.
- acetaldehyde + H+ + pyruvate → (R)-acetoin + carbon dioxide in the cytoplasm. pyruvate decarboxylase (acetoin-forming) (EC 4.1.1.-, 4.1.1.1, 4.1.1.43, 4.1.1.74), encoded by PDC6 or PDC1 or PDC5.
- acetaldehyde + H+ + NADH → ethanol + NAD in the cytoplasm. alcohol dehydrogenase, (acetaldehyde to ethanol) (EC 1.1.1.1), encoded by ADH5 or ADH1.
- ethanol + NAD → acetaldehyde + H+ + NADH in the cytoplasm. alcohol dehydrogenase (ethanol to acetaldehyde) (EC 1.1.1.1), encoded by ADH2.
- acetaldehyde + H2O + NAD → acetate + H+ + NADH in the cytoplasm. acetaldehyde dehydrogenase (EC 1.2.1.3), encoded by HFD1 or ALD2 or ALD5 or ALD4.
- L-tyrosine + pyruvate → 3-(4-hydroxyphenyl)pyruvate + L-alanine in the cytoplasm. tyrosine transaminase (reversible) (EC 2.6.1.57, 2.6.1.7), encoded by ARO9.
- keto-phenylpyruvate + L-alanine → L-phenylalanine + pyruvate in the cytoplasm. phenylalanine transaminase (reversible) (EC 2.6.1.57, 2.6.1.7), encoded by ARO9.
- acetyl-CoA + glyoxylate + H2O + 1.7253e-06 prot_C4R741 → (S)-malate + coenzyme A + H+ in the cytoplasm. malate synthase (No1), encoded by MLS1.
- (S)-malate → fumarate + H2O in the cytoplasm. fumarase, cytoplasmic (reversible) (EC 4.2.1.2), encoded by FUM1.
- fumarate + H2O → (S)-malate in the cytoplasm. fumarase, cytoplasmic (EC 4.2.1.2), encoded by FUM1.
- fumarate + L-arginine → (N(omega)-L-arginino)succinic acid in the cytoplasm. argininosuccinate lyase (reversible) (EC 4.3.2.1), encoded by ARG4.
- (N(omega)-L-arginino)succinic acid → fumarate + L-arginine in the cytoplasm. argininosuccinate lyase (EC 4.3.2.1), encoded by ARG4.
- AMP + fumarate + 9.5785e-05 prot_C4R253 → adenylo-succinate in the cytoplasm. adenylosuccinate lyase (reversible) (No1), encoded by ADE13.
- adenylo-succinate + 3.7037e-05 prot_C4R253 → AMP + fumarate in the cytoplasm. adenylosuccinate lyase (No1), encoded by ADE13.
- H2O + L-arginine + 2.4539e-07 prot_C4R8L9 → ornithine + urea in the cytoplasm. arginase (No1), encoded by CAR1.
- carbamoyl phosphate + ornithine → H+ + L-citrulline + phosphate in the cytoplasm. ornithine carbamoyltransferase (EC 2.1.3.3), encoded by ARG3.
- ATP + L-aspartate + L-citrulline → (N(omega)-L-arginino)succinic acid + AMP + diphosphate + H+ in the cytoplasm. argininosuccinate synthase (EC 6.3.4.5), encoded by ARG1.
- (N(omega)-L-arginino)succinic acid + AMP + diphosphate + H+ → ATP + L-aspartate + L-citrulline in the cytoplasm. argininosuccinate synthase (reversible) (EC 6.3.4.5), encoded by ARG1.
- ATP + H2O + L-aspartate + L-glutamine → AMP + diphosphate + H+ + L-asparagine + L-glutamate in the cytoplasm. asparagine synthase (glutamine-hydrolysing) (EC 6.3.5.4), encoded by ASN2 or ASN1.
- H2O + L-asparagine → ammonium + L-aspartate in the cytoplasm. L-asparaginase (EC 3.5.1.1), encoded by ASP1.
- ATP + L-aspartate + 1.1338e-06 prot_C4R700 → 4-phospho-L-aspartate + ADP in the cytoplasm. aspartate kinase (No1), encoded by HOM3.
- 4-phospho-L-aspartate + H+ + NADPH → L-aspartate 4-semialdehyde + NADP(+) + phosphate in the cytoplasm. aspartate-semialdehyde dehydrogenase (EC 1.2.1.11), encoded by HOM2.
- H+ + L-aspartate 4-semialdehyde + NADH + 1.2302e-05 prot_C4QXA7 → L-homoserine + NAD in the cytoplasm. homoserine dehydrogenase (NADH) (No1), encoded by HOM6.
- ATP + L-homoserine → ADP + H+ + O-phospho-L-homoserine in the cytoplasm. homoserine kinase (EC 2.7.1.39), encoded by THR1.
- H2O + O-phospho-L-homoserine → L-threonine + phosphate in the cytoplasm. threonine synthase (EC 4.2.3.1), encoded by THR4.
- L-threonine → acetaldehyde + L-glycine in the cytoplasm. threonine aldolase (EC 4.1.2.48), encoded by GLY1.
- H+ + L-aspartate 4-semialdehyde + NADPH + 1.2302e-05 prot_C4QXA7 → L-homoserine + NADP(+) in the cytoplasm. homoserine dehydrogenase (NADP) (No1), encoded by HOM6.
- 2-oxoglutarate + L-aspartate → pmet_r_0216 in the cytoplasm. aspartate transaminase (arm), encoded by AAT2 or AAT1.
- pmet_r_0216 + 5.2411e-07 prot_C4R862 → L-glutamate + oxaloacetate in the cytoplasm. aspartate transaminase (No1), encoded by AAT2.
- H+ + L-glutamate + 4.6874e-06 prot_C4R641 → carbon dioxide + gamma-aminobutyrate in the cytoplasm. glutamate decarboxylase (No1), encoded by GAD1.
- L-glutamate + oxaloacetate → pmet_r_0216_REV in the cytoplasm. aspartate transaminase (reversible) (arm), encoded by AAT2 or AAT1.
- 4.1459e-07 prot_C4R862 + pmet_r_0216_REV → 2-oxoglutarate + L-aspartate in the cytoplasm. aspartate transaminase (reversible) (No1), encoded by AAT2.
- 2-oxoglutarate + ornithine + 0.0083417 prot_C4R4H3 → L-glutamate + L-glutamic 5-semialdehyde in the cytoplasm. ornithine transaminase (No1), encoded by CAR2.
- 4.1459e-07 prot_C4QWE4 + pmet_r_0216_REV → 2-oxoglutarate + L-aspartate in the cytoplasm. aspartate transaminase (reversible) (No2), encoded by AAT1.
- ATP + oxaloacetate → ADP + carbon dioxide + phosphoenolpyruvate in the cytoplasm. phosphoenolpyruvate carboxykinase (EC 4.1.1.49), encoded by PCK1.
- 3-phosphoshikimic acid + phosphoenolpyruvate + 2.7778e-06 prot_C4R4R8 → 5-O-(1-carboxyvinyl)-3-phosphoshikimic acid + phosphate in the cytoplasm. 3-phosphoshikimate 1-carboxyvinyltransferase (No1), encoded by ARO1.
- 5-O-(1-carboxyvinyl)-3-phosphoshikimic acid + 0.00031928 prot_C4R1A7 → chorismate + phosphate in the cytoplasm. chorismate synthase (No1), encoded by ARO2.
- chorismate + L-glutamine → anthranilate + H+ + L-glutamate + pyruvate in the cytoplasm. anthranilate synthase (EC 4.1.3.27), encoded by TRP2 and TRP3.